EMBL GEMs Ectothiorhodospira magna B7 7: genome-scale metabolic model of Ectothiorhodospira magna B7 7
Built automatically with CarveMe from the RefSeq genome (Machado et al. 2018, PMID 30192979).

The model has 1547 reactions, 1177 metabolites and 624 genes. Metabolites by compartment: cytosol 760, periplasm 240, extracellular space 177.
The model file names no subsystems; reactions are grouped by the subsystem or pathway that their identifiers have in BiGG, VMH, KEGG or MetaCyc, so a group may be only a fragment of its pathway.

Subsystems (reactions, genes):
- Exchange and demand reactions: 174, 0
- Transport, Outer Membrane Porin: 137, 3
- Glycerophospholipid metabolism: 129, 18
- Cofactor and Prosthetic Group Biosynthesis: 123, 106
- Transport, Inner Membrane: 115, 34
- Cell Envelope Biosynthesis: 111, 39
- Nucleotide Salvage Pathway: 82, 45
- Alternate Carbon Metabolism: 52, 35
- Membrane Lipid Metabolism: 42, 15
- Lipopolysaccharide Biosynthesis / Recycling: 34, 21
- Transport: 33, 29
- Transport, Outer Membrane: 30, 8
- Inorganic Ion Transport and Metabolism: 28, 25
- Arginine and proline metabolism: 27, 22
- Murein Recycling: 26, 20
- Tyrosine, Tryptophan, and Phenylalanine Metabolism: 24, 23
- Glycolysis / Gluconeogenesis: 21, 28
- Purine and Pyrimidine Biosynthesis: 20, 21
- Transport, extracellular: 18, 14
- Lysine metabolism: 16, 5
- Oxidative Phosphorylation: 16, 19
- Valine, leucine, and isoleucine metabolism: 15, 10
- Cysteine Metabolism: 13, 17
- Methionine Metabolism: 13, 10
- Murein Biosynthesis: 12, 9
- Citric Acid Cycle: 12, 17
- Threonine and Lysine Metabolism: 12, 10
- Histidine metabolism: 11, 13
- Folate Metabolism: 11, 8
- PHAs Metabolism: 10, 1
- Nitrogen metabolism: 10, 11
- Reactions with no subsystem: 10, 11
- Aromatic Compound degradation: 9, 1
- Vitamins and Cofactor Biosynthesis: 7, 5
- Anaplerotic Reactions: 7, 8
- Alanine and Aspartate Metabolism: 6, 6
- Amino Acid Metabolism: 6, 4
- Pentose phosphate pathway: 6, 4
- Glycine and Serine Metabolism: 6, 6
- Glutamate metabolism: 6, 7
- Pyruvate metabolism: 5, 5
- Butanoate metabolism: 5, 2
- NAD Metabolism: 5, 2
- Nucleotide Metabolism: 3, 3
- TCA cycle: 3, 3
- Methylglyoxal Metabolism: 3, 2
- Purine metabolism: 3, 0
- Fatty Acid Metabolism: 3, 0
- Folate biosynthesis: 3, 2
- Fatty acid activation: 3, 3
- Energy Metabolism: 3, 1
- Glycine, serine, alanine, and threonine metabolism: 3, 2
- Nucleotides: 2, 3
- Purine synthesis: 2, 1
- Pyrimidine metabolism: 2, 2
- Pyrimidine catabolism: 2, 1
- Riboflavin metabolism: 2, 2
- Glyoxylate and dicarboxylate metabolism: 2, 1
- Calvin cycle/Pentose phosphate pathway: 2, 0
- Terpenoid backbone biosynthesis: 2, 2
- Amino acids and related molecules: 2, 1
- Glycine, serine and threonine metabolism: 2, 1
- Biomass and maintenance functions: 2, 3
- Gluconeogenesis: 2, 2
- Respiration: 2, 2
- Aromatic Compounds Degradation, B Ketoadipate pathway: 1, 0
- Benzoate degradation: 1, 1
- Aminosugars metabolism: 1, 0
- Carbohydrate Metabolism: 1, 0
- Propanoate metabolism: 1, 1
- Nucleotides and nucleic acids: 1, 0
- Coenzymes and prosthetic groups: 1, 1
- Purine metabolism (De novo): 1, 2
- Stickland Reaction: 1, 1
- Glycerolipid metabolism: 1, 1
- Tryptophan metabolism: 1, 0
- Transport, ABC system: 1, 0
- Alternate Carbon and Nitrogen source, Amines and Polyamines Metabolism: 1, 0
- Fatty Acid Degradation: 1, 1
- Iron uptake and metabolism: 1, 2
- DGLU transport: 1, 0
- Glyoxylate Metabolism: 1, 0
- Glutathione metabolism: 1, 1
- Channel-type facilitator: 1, 6
- Anaplerotic Pathway: 1, 0
- Starch and sucrose metabolism: 1, 1
- Fructose and mannose metabolism: 1, 1
- Polyprenyl Metabolism: 1, 1
- Inositol phosphate metabolism: 1, 0
- Other: 1, 0
- Nitrite metabolism: 1, 1
- Photorespiration/Glyoxylate Degredation: 1, 0
- Aromatic Acid Breakdown: 1, 1
- Putative Transporters: 1, 1
- Vitamin B6 metabolism: 1, 2
- Pyridoxine Metabolism: 1, 1
- Carbon fixation: 1, 2
- Pentose and glucuronate interconversions: 1, 0
- Central Metabolism: 1, 3
- Glycogen and sucrose metabolism: 1, 1
- Oxidoreduction of electron transfer metabolites: 1, 0
- Phosphate and sulfur: 1, 1
- Sulfur metabolism: 1, 0
- Cofactor and Prosthetic Group Metabolism: 1, 3

Biomass reaction Biomass reaction: 0.000215957 10-Formyltetrahydrofolate + 0.497466 L-Alanine + 0.000215957 S-Adenosyl-L-methionine + 0.286451 L-Arginine + 0.233442 L-Asparagine + 0.233442 L-Aspartate + 52.4155 ATP + 0.00504062 Calcium + 0.00504062 Chloride + 0.000557809 Coenzyme A + 9.68419e-05 Co2+ + 0.129292 CTP + 0.000686609 Cu2+ + 0.0886878 L-Cysteine + 0.0253397 DATP + 0.0261638 DCTP + 0.0261638 DGTP + 0.0253397 DTTP + 0.000215957 Flavin adenine dinucleotide oxidized + 0.00650293 Fe2+ + 0.00756142 Fe3+ + 0.254849 L-Glutamine + 0.254849 L-Glutamate + 0.59329 Glycine + 0.208303 GTP + 47.0666 H2O + 0.0917461 L-Histidine + 0.281354 L-Isoleucine + 0.189029 Potassium + 0.436303 L-Leucine + 0.332324 L-Lysine + 0.148832 L-Methionine + 0.00840103 Magnesium + 0.000215957 5,10-Methylenetetrahydrofolate + 0.000669178 Mn2+ + 9.68419e-05 Menaquinol 8 + 0.00177318 Nicotinamide adenine dinucleotide + 0.000432883 Nicotinamide adenine dinucleotide phosphate + 0.179414 L-Phenylalanine + 0.214074 L-Proline + 0.000215957 Pyridoxal 5'-phosphate + 0.000215957 Riboflavin + 0.208977 L-Serine + 0.004201 Sulfate + 0.000215957 5,6,7,8-Tetrahydrofolate + 0.000215957 Thiamine diphosphate + 0.245675 L-Threonine + 0.0550478 L-Tryptophan + 0.133541 L-Tyrosine + 0.0968419 Undecaprenyl-diphospho-N-acetylmuramoyl-(N-acetylglucosamine)-L-ala-D-glu-meso-2,6-diaminopimeloyl-D-ala-D-ala + 0.139553 UTP + 0.409798 L-Valine + 0.000330231 Zinc => 52.2462 ADP + 52.2462 H+ + 52.242 Phosphate + 0.749462 Diphosphate